phaeogem Pylaiella littoralis: phytosterol biosynthesis (plants)
Organism: Pylaiella littoralis
9 reactions and 11 genes.

1. S-adenosyl-L-methionine:24-methylenelophenol C-methyltransferase
   S-adenosyl-L-methionine + 24-methylidenelophenol → H+ + (24Z)-24-ethylidenelophenol + S-adenosyl-L-homocysteine  (cytosol)
   Genes: P_littoralis_Contig8_160_1

2. Cycloeucalenol lyase (cyclopropane-decyclizing)
   cycloeucalenol → obtusifoliol  (cytosol)
   Genes: (P_littoralis_Contig634_17_1) or (P_littoralis_Contig55_14_2)

3. sterol,NADPH:oxygen oxidoreductase (14-methyl cleaving)
   obtusifoliol + 3 dioxygen + 3 a reduced [NADPH-hemoprotein reductase] → 4α-methyl-5α-ergosta-8,14,24(28)-trien-3β-ol + formate + 4 H2O + 3 an oxidized [NADPH-hemoprotein reductase] + H+  (cytosol)
   Genes: P_littoralis_Contig65_22_3

4. 4α-methyl-5α-ergosta-8,14,24(28)-trien-3β-ol Δ14 reductase
   4α-methyl-5α-ergosta-8,14,24(28)-trien-3β-ol + NADPH + H+ → 4α-methylfecosterol + NADP+  (cytosol)
   Genes: (P_littoralis_Contig31_41_1) or (P_littoralis_Contig43_153_1)

5. rxn07312
   S-adenosyl-L-methionine + cycloartenol → H+ + S-adenosyl-L-homocysteine + 24-methylenecycloartanol  (cytosol)
   Genes: (P_littoralis_Contig8_160_1) or (P_littoralis_Contig678_39_1)

6. RXN-4209
   avenasterol + 2 a ferrocytochrome b5 + dioxygen + 2 H+ → 2 a ferricytochrome b5 + 2 H2O + 5-dehydroavenasterol  (cytosol)
   Genes: (P_littoralis_Contig149_38_1) or (P_littoralis_Contig180_98_1)

7. RXN-4210
   5-dehydroavenasterol + NADPH + H+ → isofucosterol + NADP+  (cytosol)
   Genes: (P_littoralis_Contig46_169_1) or (P_littoralis_Contig454_32_1)

8. C-5 sterol desaturase
   episterol + dioxygen + 2 a ferrocytochrome b5 + 2 H+ → ergosta-5,7,24(28)-trien-3β-ol + 2 H2O + 2 a ferricytochrome b5  (cytosol)
   Genes: (P_littoralis_Contig149_38_1) or (P_littoralis_Contig180_98_1)

9. RXN-707
   ergosta-5,7,24(28)-trien-3β-ol + NADPH + H+ → chalinasterol + NADP+  (cytosol)
   Genes: (P_littoralis_Contig46_169_1) or (P_littoralis_Contig454_32_1)